# O-Antigen nucleotide sugar biosynthesis - Kluyvera sp. CRP
KEGG pathway klu00541
Organism: Kluyvera sp. CRP (Prokaryotes > Bacteria > Enterobacteria > Kluyvera)
Genes are placed on KEGG's reference pathway by orthology. The organism may not use every step.
Class: Metabolism > Glycan biosynthesis and metabolism

Und-P-alpha-L-Ara4N biosynthesis, UDP-Glc => UDP-L-Ara4FN => Und-P-alpha-L-Ara4N (module M00761, complete in this genome)
1. UDP-glucose => UDP-glucuronate. UDP-glucose + H2O + 2 NAD+ <=> UDP-glucuronate + 2 NADH + 2 H+ (R00286, EC 1.1.1.22). Catalysed by UDPglucose 6-dehydrogenase: ugd (K7B04_20950).
2. UDP-glucuronate => UDP-L-Ara4O. UDP-glucuronate + NAD+ <=> UDP-L-Ara4O + CO2 + NADH + H+ (R07658, EC 1.1.1.305). Catalysed by UDP-4-amino-4-deoxy-L-arabinose formyltransferase / UDP-glucuronic acid dehydrogenase (UDP-4-keto-hexauronic acid decarboxylating): arnA (K7B04_06715).
3. UDP-L-Ara4O => UDP-L-Ara4N. UDP-L-Ara4O + L-Glutamate <=> UDP-L-Ara4N + 2-Oxoglutarate (R07659, EC 2.6.1.87). Catalysed by UDP-4-amino-4-deoxy-L-arabinose-oxoglutarate aminotransferase: arnB (K7B04_06705).
4. UDP-L-Ara4N => UDP-L-Ara4FN. 10-Formyltetrahydrofolate + UDP-L-Ara4N <=> Tetrahydrofolate + UDP-L-Ara4FN (R07660, EC 2.1.2.13). Catalysed by UDP-4-amino-4-deoxy-L-arabinose formyltransferase / UDP-glucuronic acid dehydrogenase (UDP-4-keto-hexauronic acid decarboxylating): arnA.
5. UDP-L-Ara4FN => Undecaprenyl phosphate alpha-L-Ara4FN. UDP-L-Ara4FN + di-trans,poly-cis-Undecaprenyl phosphate <=> Undecaprenyl phosphate alpha-L-Ara4FN + UDP (R07661, EC 2.4.2.53). Catalysed by undecaprenyl-phosphate 4-deoxy-4-formamido-L-arabinose transferase: arnC (K7B04_06710).
6. Undecaprenyl phosphate alpha-L-Ara4FN => Undecaprenyl phosphate alpha-L-Ara4N. Undecaprenyl phosphate alpha-L-Ara4FN + H2O <=> Undecaprenyl phosphate alpha-L-Ara4N + Formate (R07662, EC 3.5.1.-). Catalysed by undecaprenyl phosphate-alpha-L-ara4FN deformylase: K7B04_06720.

ADP-LDmanHep biosynthesis, sedoheptulose-7P => ADP-LDmanHep (module M00064, complete in this genome)
1. Sedoheptulose 7-phosphate <=> D-glycero-beta-D-manno-Heptose 7-phosphate (R05645, EC 5.3.1.28). Catalysed by D-sedoheptulose 7-phosphate isomerase: lpcA (K7B04_00275).
2. D-glycero-beta-D-manno-Heptose 7-phosphate => D-glycero-beta-D-manno-Heptose 1,7-bisphosphate. ATP + D-glycero-beta-D-manno-Heptose 7-phosphate <=> ADP + D-glycero-beta-D-manno-Heptose 1,7-bisphosphate (R05646, EC 2.7.1.167). Catalysed by D-beta-D-heptose 7-phosphate kinase / D-beta-D-heptose 1-phosphate adenosyltransferase: hldE (K7B04_08560).
3. D-glycero-beta-D-manno-Heptose 1,7-bisphosphate => D-glycero-beta-D-manno-Heptose 1-phosphate. D-glycero-beta-D-manno-Heptose 1,7-bisphosphate + H2O <=> D-glycero-beta-D-manno-Heptose 1-phosphate + Orthophosphate (R05647, EC 3.1.3.82). Catalysed by D-glycero-D-manno-heptose 1,7-bisphosphate phosphatase: gmhB (K7B04_00415).
4. D-glycero-beta-D-manno-Heptose 1-phosphate => ADP-D-glycero-beta-D-manno-heptose. ATP + D-glycero-beta-D-manno-Heptose 1-phosphate <=> Diphosphate + ADP-D-glycero-beta-D-manno-heptose (R05644, EC 2.7.7.70). Catalysed by D-beta-D-heptose 7-phosphate kinase / D-beta-D-heptose 1-phosphate adenosyltransferase: hldE.
5. ADP-D-glycero-beta-D-manno-heptose <=> ADP-L-glycero-beta-D-manno-heptose (R05176, EC 5.1.3.20). Catalysed by ADP-L-glycero-D-manno-heptose 6-epimerase: rfaD (K7B04_06145).

CMP-KDO biosynthesis, ribulose-5P => CMP-KDO (module M00063, complete in this genome)
1. D-Ribulose 5-phosphate <=> D-Arabinose 5-phosphate. D-Arabinose 5-phosphate <=> D-Ribulose 5-phosphate (R01530, EC 5.3.1.13). Catalysed by arabinose-5-phosphate isomerase: kdsD (K7B04_07895).
2. D-Arabinose 5-phosphate => 3-Deoxy-D-manno-octulosonate 8-phosphate. 3-Deoxy-D-manno-octulosonate 8-phosphate + Orthophosphate <=> Phosphoenolpyruvate + D-Arabinose 5-phosphate + H2O (R03254, EC 2.5.1.55). Catalysed by 2-dehydro-3-deoxyphosphooctonate aldolase (KDO 8-P synthase): kdsA (K7B04_18580).
3. 3-Deoxy-D-manno-octulosonate 8-phosphate => 3-Deoxy-D-manno-octulosonate. 3-Deoxy-D-manno-octulosonate 8-phosphate + H2O <=> 3-Deoxy-D-manno-octulosonate + Orthophosphate (R03350, EC 3.1.3.45). Catalysed by 3-deoxy-D-manno-octulosonate 8-phosphate phosphatase (KDO 8-P phosphatase): kdsC (K7B04_07890).
4. 3-Deoxy-D-manno-octulosonate => CMP-3-deoxy-D-manno-octulosonate. CTP + 3-Deoxy-D-manno-octulosonate <=> Diphosphate + CMP-3-deoxy-D-manno-octulosonate (R03351, EC 2.7.7.38). Catalysed by 3-deoxy-manno-octulosonate cytidylyltransferase (CMP-KDO synthetase): kdsB (K7B04_13530).

dTDP-D-Fuc4NAc biosynthesis, Glc-1P => dTDP-D-Fuc4NAc (module M01025, complete in this genome)
1. D-Glucose 1-phosphate => dTDP-glucose. dTTP + D-Glucose 1-phosphate <=> Diphosphate + dTDP-glucose (R02328, EC 2.7.7.24). Catalysed by glucose-1-phosphate thymidylyltransferase: rfbA (K7B04_04070).
2. dTDP-glucose => dTDP-4-oxo-6-deoxy-D-glucose. dTDP-glucose <=> dTDP-4-oxo-6-deoxy-D-glucose + H2O (R06513, EC 4.2.1.46). Catalysed by dTDP-glucose 4,6-dehydratase: rffG (K7B04_04075).
3. dTDP-4-oxo-6-deoxy-D-glucose => dTDP-4-amino-4,6-dideoxy-D-galactose. dTDP-4-amino-4,6-dideoxy-D-galactose + 2-Oxoglutarate <=> dTDP-4-oxo-6-deoxy-D-glucose + L-Glutamate (R04438, EC 2.6.1.59). Catalysed by dTDP-4-amino-4,6-dideoxygalactose transaminase: rffA (K7B04_04060).
4. dTDP-4-amino-4,6-dideoxy-D-galactose => dTDP-4-acetamido-4,6-dideoxy-alpha-D-galactose. Acetyl-CoA + dTDP-4-amino-4,6-dideoxy-D-galactose <=> CoA + dTDP-4-acetamido-4,6-dideoxy-alpha-D-galactose (R10142, EC 2.3.1.210). Catalysed by dTDP-4-amino-4,6-dideoxy-D-galactose acyltransferase: rffC (K7B04_04065).

GDP-L-Fuc biosynthesis, GDP-Man => GDP-L-Fuc (module M01016, complete in this genome)
1. GDP-mannose => GDP-4-dehydro-6-deoxy-D-mannose. GDP-mannose <=> GDP-4-dehydro-6-deoxy-D-mannose + H2O (R00888, EC 4.2.1.47). Catalysed by GDPmannose 4,6-dehydratase: gmd (K7B04_21040).
2. GDP-4-dehydro-6-deoxy-D-mannose => GDP-L-fucose. GDP-L-fucose + NADP+ <=> GDP-4-dehydro-6-deoxy-D-mannose + NADPH + H+ (R05692, EC 1.1.1.271). Catalysed by GDP-L-fucose synthase: K7B04_21035.

UDP-ManNAcA biosynthesis, UDP-GlcNAc => UDP-ManNAcA (module M01014, complete in this genome)
1. UDP-N-acetyl-alpha-D-glucosamine <=> UDP-N-acetyl-D-mannosamine (R00420, EC 5.1.3.14). Catalysed by UDP-N-acetylglucosamine 2-epimerase (non-hydrolysing): wecB (K7B04_04085).
2. UDP-N-acetyl-D-mannosamine => UDP-N-acetyl-D-mannosaminouronate. UDP-N-acetyl-D-mannosamine + 2 NAD+ + H2O <=> UDP-N-acetyl-D-mannosaminouronate + 2 NADH + 2 H+ (R03317, EC 1.1.1.336). Catalysed by UDP-N-acetyl-D-mannosaminuronic acid dehydrogenase: wecC (K7B04_04080).

GDP-DDmanHep biosynthesis, sedoheptulose-7P => GDP-DDmanHep (module M01028, partly present)
1. Sedoheptulose 7-phosphate <=> D-glycero-alpha-D-manno-Heptose 7-phosphate (R09769, EC 5.3.1.28). Catalysed by D-sedoheptulose 7-phosphate isomerase: lpcA.
2. D-glycero-alpha-D-manno-Heptose 7-phosphate => D-glycero-alpha-D-manno-Heptose 1,7-bisphosphate. Reaction R09770. No gene is listed for this step.
3. D-glycero-alpha-D-manno-Heptose 1,7-bisphosphate => D-glycero-alpha-D-manno-Heptose 1-phosphate. D-glycero-alpha-D-manno-Heptose 1,7-bisphosphate + H2O <=> D-glycero-alpha-D-manno-Heptose 1-phosphate + Orthophosphate (R09771, EC 3.1.3.83). Catalysed by D-glycero-D-manno-heptose 1,7-bisphosphate phosphatase: gmhB.
4. D-glycero-alpha-D-manno-Heptose 1-phosphate => GDP-D-glycero-alpha-D-manno-heptose. Reaction R09772. No gene is listed for this step.

Further reactions
  N-Acetyl-D-mannosamine => N-Acetyl-D-mannosamine 6-phosphate. ATP + N-Acetyl-D-mannosamine <=> ADP + N-Acetyl-D-mannosamine 6-phosphate (R02705, EC 2.7.1.60). Catalysed by N-acylmannosamine kinase: K7B04_10600.
  D-Mannose 1-phosphate <=> GDP-mannose. GTP + D-Mannose 1-phosphate <=> Diphosphate + GDP-mannose (R00885, EC 2.7.7.13). Catalysed by mannose-1-phosphate guanylyltransferase: cpsB (K7B04_21020).
  N-Acetylneuraminate => N-Acetyl-D-mannosamine. N-Acetylneuraminate <=> N-Acetyl-D-mannosamine + Pyruvate (R01811, EC 4.1.3.3). Catalysed by N-acetylneuraminate lyase: K7B04_10580.
  D-Glucose 1-phosphate <=> UDP-glucose. UTP + D-Glucose 1-phosphate <=> Diphosphate + UDP-glucose (R00289, EC 2.7.7.9). Catalysed by UTP--glucose-1-phosphate uridylyltransferase: galU (K7B04_18475), galF (K7B04_20985).
  N-Acetyl-alpha-D-glucosamine 1-phosphate => UDP-N-acetyl-alpha-D-glucosamine. UTP + N-Acetyl-alpha-D-glucosamine 1-phosphate <=> Diphosphate + UDP-N-acetyl-alpha-D-glucosamine (R00416, EC 2.7.7.23). Catalysed by bifunctional UDP-N-acetylglucosamine pyrophosphorylase / glucosamine-1-phosphate N-acetyltransferase: glmU (K7B04_05145).

Compounds on the reference map, across all species
UDP-glucose; UDP-N-acetyl-alpha-D-glucosamine; GDP-mannose; D-Glucose 1-phosphate; CMP-N-acetylneuraminate; UDP-glucuronate; D-Ribulose 5-phosphate; UDP-N-acetyl-D-galactosamine; N-Acetylneuraminate; D-Mannose 6-phosphate; GDP-L-fucose; CDP-glucose; D-Mannose 1-phosphate; N-Acetyl-D-mannosamine; dTDP-4-dehydro-beta-L-rhamnose; dTDP-glucose; Ferricytochrome b5; Ferrocytochrome b5; D-Arabinose 5-phosphate; UDP-N-acetyl-D-mannosamine; 3-Deoxy-D-manno-octulosonate; CDP-4-dehydro-6-deoxy-D-glucose; GDP-4-dehydro-6-deoxy-D-mannose; CDP-abequose; UDP-L-rhamnose; UDP-L-iduronate; GDP-6-deoxy-D-talose; GDP-6-deoxy-D-mannose; dTDP-6-deoxy-beta-L-talose; dTDP-L-rhamnose; N-Glycoloyl-neuraminate; CDP-3,6-dideoxy-D-glucose; CDP-3,6-dideoxy-D-mannose; CMP-N-glycoloylneuraminate; UDP-4-dehydro-6-deoxy-D-glucose; CMP-3-deoxy-D-manno-octulosonate; N-Acetyl-D-mannosamine 6-phosphate; dTDP-4-amino-4,6-dideoxy-D-glucose; CDP-4-dehydro-3,6-dideoxy-D-glucose; dTDP-4-amino-4,6-dideoxy-D-galactose; 3-Deoxy-D-manno-octulosonate 8-phosphate; N-Acetyl-alpha-D-glucosamine 1-phosphate; UDP-N-acetyl-2-amino-2-deoxy-D-glucuronate; UDP-2-acetamido-4-dehydro-2,6-dideoxyglucose; UDP-2-acetamido-4-amino-2,4,6-trideoxy-alpha-D-glucose; Sedoheptulose 7-phosphate; dTDP-4-acetamido-4,6-dideoxy-D-glucose; UDP-N-acetyl-D-mannosaminouronate; N-Acetylneuraminate 9-phosphate; ADP-D-glycero-beta-D-manno-heptose; ADP-L-glycero-beta-D-manno-heptose; dTDP-D-fucose; D-glycero-beta-D-manno-Heptose 7-phosphate; D-glycero-beta-D-manno-Heptose 1-phosphate; D-glycero-beta-D-manno-Heptose 1,7-bisphosphate; dTDP-4-oxo-6-deoxy-D-glucose; dTDP-3-oxo-6-deoxy-D-glucose; dTDP-3-amino-3,6-dideoxy-D-glucose; UDP-N-acetyl-D-galactosaminuronic acid; UDP-L-Ara4N; UDP-L-Ara4FN; UDP-L-Ara4O; Undecaprenyl phosphate alpha-L-Ara4FN; Undecaprenyl phosphate alpha-L-Ara4N; CDP-4-dehydro-3,6-dideoxy-D-glucose epimer; CDP-ascarylose; UDP-4-keto-rhamnose; UDP-2,3-diacetamido-2,3-dideoxy-alpha-D-glucuronate; UDP-2,3-diacetamido-2,3-dideoxy-alpha-D-mannuronate; UDP-2-acetamido-2,6-dideoxy-beta-L-arabino-hexos-4-ulose; D-glycero-alpha-D-manno-Heptose 7-phosphate; D-glycero-alpha-D-manno-Heptose 1,7-bisphosphate; D-glycero-alpha-D-manno-Heptose 1-phosphate; GDP-D-glycero-alpha-D-manno-heptose; dTDP-3-amino-3,6-dideoxy-alpha-D-galactopyranose; dTDP-3-dehydro-6-deoxy-alpha-D-galactopyranose; UDP-4-amino-4,6-dideoxy-N-acetyl-beta-L-altrosamine; UDP-2,4-bis(acetamido)-2,4,6-trideoxy-beta-L-altropyranose; 2,4-Bis(acetamido)-2,4,6-trideoxy-beta-L-altropyranose; Pseudaminic acid; CMP-pseudaminic acid; dTDP-3-acetamido-3,6-dideoxy-alpha-D-galactopyranose; UDP-N,N'-diacetylbacillosamine; UDP-2-acetamido-3-amino-2,3-dideoxy-alpha-D-glucuronate; UDP-2-acetamido-2-deoxy-alpha-D-ribo-hex-3-uluronate; dTDP-4-acetamido-4,6-dideoxy-alpha-D-galactose; N,N'-Diacetyllegionaminate; CMP-N,N'-diacetyllegionaminate; 2,4-Diacetamido-2,4,6-trideoxy-D-mannopyranose; GDP-4-dehydro-3,6-dideoxy-alpha-D-mannose; GDP-beta-L-colitose; GDP-4-amino-4,6-dideoxy-alpha-D-mannose; GDP-4-acetamido-4,6-dideoxy-alpha-D-mannose; dTDP-alpha-D-fucofuranose; UDP-2-acetamido-2,6-dideoxy-beta-L-talose; UDP-2-acetamido-2,6-dideoxy-beta-L-lyxo-4-hexulose; UDP-N-acetyl-beta-L-fucosamine; 3-Deoxy-D-glycero-D-galacto-non-2-ulopyranosonate; 3-Deoxy-D-glycero-D-galacto-non-2-ulopyranosonate 9-phosphate; CMP-3-deoxy-D-glycero-D-galacto-non-2-ulopyranosonate; UDP-2-acetamido-2-deoxy-alpha-D-galacturonamide; UDP-2,3-dideoxy-2-acetamido-3-acetamidino-alpha-D-mannuronic acid; UDP-2-acetamido-4-(D-alanylamino)-2,4,6-trideoxy-alpha-D-glucopyranose; UDP-2-acetamido-4-(D-alanylamino)-2,4,6-trideoxy-alpha-D-mannopyranose; 2-Acetamido-4-(D-alanylamino)-2,4,6-trideoxy-D-mannopyranose; 5-N-Acetyl-7-N-(D-alanyl)-legionaminic acid; CMP-5-N-acetyl-7-N-(D-alanyl)-legionaminic acid; UDP-2,4-diacetamido-2,4,6-trideoxy-beta-L-idose; UDP-2,4-diacetamido-2,4,6-trideoxy-beta-L-gulose; 2,4-Diacetamido-2,4,6-trideoxy-beta-L-gulose; 5,7-Diacetamido-3,5,7,9-tetradeoxy-L-glycero-D-galacto-non-2-ulosonic acid; CMP-5,7-diacetamido-3,5,7,9-tetradeoxy-L-glycero-D-galacto-non-2-ulosonic acid; dTDP-3-acetamido-3,6-dideoxy-alpha-D-glucose; UDP-2-acetamido-2,6-dideoxy-alpha-D-galactose; UDP-2-acetamido-2,6-dideoxy-alpha-D-glucose; UDP-2,6-dideoxy-2-acetamidino-beta-L-galactose; UDP-4-amino-4,6-dideoxy-N-acetyl-beta-L-idosamine; GDP-N-formyl-alpha-D-perosamine; UDP-2-acetamido-4-amino-2,4,6-trideoxy-D-galactose; UDP-2-acetamido-2-deoxy-L-altruronic acid; UDP-N-acetyl-alpha-D-xylosamine; UDP-yelosamine

Modules complete in this genome
  CMP-KDO biosynthesis, ribulose-5P => CMP-KDO (M00063)
  ADP-LDmanHep biosynthesis, sedoheptulose-7P => ADP-LDmanHep (M00064)
  Und-P-alpha-L-Ara4N biosynthesis, UDP-Glc => UDP-L-Ara4FN => Und-P-alpha-L-Ara4N (M00761)
  GDP-L-Fuc biosynthesis, GDP-Man => GDP-L-Fuc (M01016)
  UDP-ManNAcA biosynthesis, UDP-GlcNAc => UDP-ManNAcA (M01014)
  dTDP-D-Fuc4NAc biosynthesis, Glc-1P => dTDP-D-Fuc4NAc (M01025)

Related pathways
  Pentose phosphate pathway; Fructose and mannose metabolism; Amino sugar and nucleotide sugar metabolism; Lipopolysaccharide biosynthesis
